Phytohormone action > jasmonic acid > perception and signal transduction
Zostera marina, MapMan bin assignment (PLAZA 5.0)

Identifier: 11.7.2
Parent bin: Phytohormone action > jasmonic acid
Child terms with annotated genes: Phytohormone action > jasmonic acid > perception and signal transduction > receptor complex (3)

Phytohormone action > jasmonic acid > perception and signal transduction > receptor complex (3):
- Zosma01g23720
- Zosma06g27780
- Zosma06g28020
